A KEGG organism pathway
Organism: Cupriavidus necator N-1 (Prokaryotes > Bacteria > Betaproteobacteria > Cupriavidus)
Derived from the reference map by orthology, which does not show that the pathway is active here.

## Genes
* secY (CNE_1c34050): preprotein translocase subunit SecY [K03076]
* secE (CNE_1c34500): preprotein translocase subunit SecE [K03073]
* secG (CNE_1c09910): preprotein translocase subunit SecG [K03075]
* secD (CNE_1c30720): preprotein translocase subunit SecD [K03072]
* secF (CNE_1c30730): preprotein translocase subunit SecF [K03074]
* yajC (CNE_1c30710): protein translocase auxillary subunit [K03210]
* oxaA (CNE_1c36980): inner membrane protein OxaA [K03217]
* secA (CNE_1c32020): protein translocase subunit SecA [K03070; EC 7.4.2.8]
* secB (CNE_1c03510): protein-export protein SecB [K03071]
* ffh (CNE_1c31740): signal recognition particle GTPase Ffh [K03106; EC 3.6.5.4]
* ftsY (CNE_1c03800): cell division protein FtsY [K03110]
* tatA (CNE_1c33460): Sec-independent protein translocase protein TatA [K03116]
* tatB (CNE_1c33450): Sec-independent protein translocase protein TatB [K03117]
* tatC (CNE_1c33430): Sec-independent protein translocase protein TatC [K03118]
* lepB (CNE_1c24410): signal peptidase I [K03100; EC 3.4.21.89]
* lspA (CNE_1c30030): lipoprotein signal peptidase LspA [K03101; EC 3.4.23.36]

The pathway described above: Protein export - Cupriavidus necator N-1
KEGG pathway cnc03060
Class: Genetic Information Processing > Folding, sorting and degradation

The protein export is the active transport of proteins from the cytoplasm to the exterior of the cell, or to the periplasmic compartment in Gram-negative bacteria. The sec dependent pathway is the general protein export system that transports newly synthesized proteins into or across the cell membrane. The translocation channel is formed from a conserved trimeric membrane protein complex, called the Sec61/SecY complex. The twin-arginine translocation (Tat) pathway is another protein transport system that transports folded proteins in bacteria, archaea, and chloroplasts. Many Tat systems comprise three functionally different membrane proteins, TatA, TatB, and TatC, but TatA and TatE seem to have overlapping functions, with TatA having by far the more important role.
